Organism: Pontibacillus yanchengensis Y32. Proteins placed by automatic annotation (unreviewed entries).

Sub-pathway: IMP from 5-formamido-1-(5-phospho-D-ribosyl)imidazole-4-carboxamide
Step 1 of 1: IMP cyclohydrolase (EC 3.5.4.10); phosphoribosylaminoimidazolecarboxamide formyltransferase (EC 2.1.2.3). Genes: purH (N782_20025, A0A0A2T6A0)
  IMP + H2O = 5-formamido-1-(5-phospho-D-ribosyl)imidazole-4-carboxamide [RHEA:18445]
  (6R)-10-formyltetrahydrofolate + 5-amino-1-(5-phospho-beta-D-ribosyl)imidazole-4-carboxamide = 5-formamido-1-(5-phospho-D-ribosyl)imidazole-4-carboxamide + (6S)-5,6,7,8-tetrahydrofolate [RHEA:22192]

Sub-pathway: N(1)-(5-phospho-D-ribosyl)glycinamide from 5-phospho-alpha-D-ribose 1-diphosphate
Step 1 of 2: amidophosphoribosyltransferase (EC 2.4.2.14). Genes: purF (N782_20010, A0A0A2T750)
  5-phospho-beta-D-ribosylamine + L-glutamate + diphosphate = 5-phospho-alpha-D-ribose 1-diphosphate + L-glutamine + H2O [RHEA:14905]
Step 2 of 2: phosphoribosylamine--glycine ligase (EC 6.3.4.13). Genes: purD (N782_20030, A0A0A2TA91)
  5-phospho-beta-D-ribosylamine + glycine + ATP = N(1)-(5-phospho-beta-D-ribosyl)glycinamide + ADP + phosphate + H(+) [RHEA:17453]

Sub-pathway: N(2)-formyl-N(1)-(5-phospho-D-ribosyl)glycinamide from N(1)-(5-phospho-D-ribosyl)glycinamide (10-formyl THF route)
Step 1 of 1: phosphoribosylglycinamide formyltransferase 1 (EC 2.1.2.2). Genes: purN (N782_20020, A0A0A2TB93)
  N(1)-(5-phospho-beta-D-ribosyl)glycinamide + (6R)-10-formyltetrahydrofolate = N(2)-formyl-N(1)-(5-phospho-beta-D-ribosyl)glycinamide + (6S)-5,6,7,8-tetrahydrofolate + H(+) [RHEA:15053]

Sub-pathway: 5-amino-1-(5-phospho-D-ribosyl)imidazole from N(2)-formyl-N(1)-(5-phospho-D-ribosyl)glycinamide
Step 1 of 2: phosphoribosylformylglycinamidine synthase (EC 6.3.5.3). Genes: purL (N782_20005, A0A0A2TA85), purS (N782_19995, A0A0A2TB88)
  N(2)-formyl-N(1)-(5-phospho-beta-D-ribosyl)glycinamide + L-glutamine + ATP + H2O = 2-formamido-N(1)-(5-O-phospho-beta-D-ribosyl)acetamidine + L-glutamate + ADP + phosphate + H(+) [RHEA:17129]
Step 1 of 2: phosphoribosylformylglycinamidine synthase (EC 6.3.5.3); glutaminase (EC 3.5.1.2). Genes: purQ (N782_20000, A0A0A2T695)
  N(2)-formyl-N(1)-(5-phospho-beta-D-ribosyl)glycinamide + L-glutamine + ATP + H2O = 2-formamido-N(1)-(5-O-phospho-beta-D-ribosyl)acetamidine + L-glutamate + ADP + phosphate + H(+) [RHEA:17129]
  L-glutamine + H2O = L-glutamate + NH4(+) [RHEA:15889]
Step 2 of 2: phosphoribosylformylglycinamidine cyclo-ligase (EC 6.3.3.1). Genes: purM (N782_20015, A0A0A2TPT7)
  2-formamido-N(1)-(5-O-phospho-beta-D-ribosyl)acetamidine + ATP = 5-amino-1-(5-phospho-beta-D-ribosyl)imidazole + ADP + phosphate + H(+) [RHEA:23032]

Sub-pathway: 5-amino-1-(5-phospho-D-ribosyl)imidazole-4-carboxylate from 5-amino-1-(5-phospho-D-ribosyl)imidazole (N5-CAIR route)
Step 1 of 2: 5-(carboxyamino)imidazole ribonucleotide synthase (EC 6.3.4.18). Genes: purK (N782_19985, A0A0A2T744)
  5-amino-1-(5-phospho-beta-D-ribosyl)imidazole + hydrogencarbonate + ATP = 5-carboxyamino-1-(5-phospho-D-ribosyl)imidazole + ADP + phosphate + 2 H(+) [RHEA:19317]
Step 2 of 2: 5-(carboxyamino)imidazole ribonucleotide mutase (EC 5.4.99.18). Genes: purE (N782_19980, A0A0A2TA78)
  5-carboxyamino-1-(5-phospho-D-ribosyl)imidazole + H(+) = 5-amino-1-(5-phospho-D-ribosyl)imidazole-4-carboxylate [RHEA:13193]

Sub-pathway: 5-amino-1-(5-phospho-D-ribosyl)imidazole-4-carboxamide from 5-amino-1-(5-phospho-D-ribosyl)imidazole-4-carboxylate
Step 1 of 2: phosphoribosylaminoimidazolesuccinocarboxamide synthase (EC 6.3.2.6). Genes: purC (N782_19990, A0A0A2TPT2)
  5-amino-1-(5-phospho-D-ribosyl)imidazole-4-carboxylate + L-aspartate + ATP = (2S)-2-[5-amino-1-(5-phospho-beta-D-ribosyl)imidazole-4-carboxamido]succinate + ADP + phosphate + 2 H(+) [RHEA:22628]
Step 2 of 2: adenylosuccinate lyase (EC 4.3.2.2). Genes: N782_20325 (A0A0A2T642)
  (2S)-2-[5-amino-1-(5-phospho-beta-D-ribosyl)imidazole-4-carboxamido]succinate = 5-amino-1-(5-phospho-beta-D-ribosyl)imidazole-4-carboxamide + fumarate [RHEA:23920]
  N(6)-(1,2-dicarboxyethyl)-AMP = fumarate + AMP [RHEA:16853]

Sub-pathway: formate from 10-formyl-5,6,7,8-tetrahydrofolate
Step 1 of 1: formyltetrahydrofolate deformylase (EC 3.5.1.10). Genes: purU (N782_15965, A0A0A2T7W3)
  (6R)-10-formyltetrahydrofolate + H2O = (6S)-5,6,7,8-tetrahydrofolate + formate + H(+) [RHEA:19833]

Pathway: IMP biosynthesis via de novo pathway (purine metabolism) in Pontibacillus yanchengensis Y32.
